L-kynurenine degradation in Pedobacter xixiisoli

Class: Amino-acid degradation. Proteins placed by automatic annotation (unreviewed entries).

Sub-pathway: L-alanine and anthranilate from L-kynurenine
Step 1 of 1: kynureninase (EC 3.7.1.3). Genes: kynU (SAMN06297358_1015, A0A285ZU05)
  L-kynurenine + H2O = anthranilate + L-alanine + H(+) [RHEA:16813]
  3-hydroxy-L-kynurenine + H2O = 3-hydroxyanthranilate + L-alanine + H(+) [RHEA:25143]
